A KEGG organism pathway
Organism: Pelagerythrobacter marinus (Prokaryotes > Bacteria > Alphaproteobacteria > Pelagerythrobacter)
Projected from a reference pathway through KEGG orthologs, so not all of it need apply to this organism.
Only part of this genome's gene assignments is listed here.

Reaction sequence 1
1) D-Fructose 6-phosphate + D-Glyceraldehyde 3-phosphate <=> D-Erythrose 4-phosphate + D-Xylulose 5-phosphate (R01067, EC 2.2.1.1). Catalysed by transketolase: tkt (NCF86_06185), tkt (NCF86_16605).
2) D-Erythrose 4-phosphate + D-Fructose 6-phosphate <=> Sedoheptulose 7-phosphate + D-Glyceraldehyde 3-phosphate. Sedoheptulose 7-phosphate + D-Glyceraldehyde 3-phosphate <=> D-Erythrose 4-phosphate + D-Fructose 6-phosphate (R08575, EC 2.2.1.2). Catalysed by transaldolase: fsa (NCF86_02490).
3) Sedoheptulose 7-phosphate + D-Glyceraldehyde 3-phosphate <=> D-Ribose 5-phosphate + D-Xylulose 5-phosphate (R01641, EC 2.2.1.1). Catalysed by transketolase: tkt.
4) D-Xylulose 5-phosphate <=> D-Ribulose 5-phosphate. D-Ribulose 5-phosphate <=> D-Xylulose 5-phosphate (R01529, EC 5.1.3.1). Catalysed by ribulose-phosphate 3-epimerase: rpe (NCF86_13240).
5) D-Ribulose 5-phosphate <=> D-Ribose 5-phosphate. D-Ribose 5-phosphate <=> D-Ribulose 5-phosphate (R01056, EC 5.3.1.6). Catalysed by ribose 5-phosphate isomerase A: rpiA (NCF86_16695); ribose 5-phosphate isomerase B: rpiB (NCF86_05085).

Reaction sequence 2 (genes listed for only part of it)
1) beta-D-Glucose 6-phosphate => D-Glucono-1,5-lactone 6-phosphate. beta-D-Glucose 6-phosphate + NADP+ <=> D-Glucono-1,5-lactone 6-phosphate + NADPH + H+ (R02736, EC 1.1.1.363, 1.1.1.49). Catalysed by glucose-6-phosphate 1-dehydrogenase: zwf (NCF86_01400). Alternatively: beta-D-Glucose 6-phosphate + NAD+ <=> D-Glucono-1,5-lactone 6-phosphate + NADH + H+ (R10907, EC 1.1.1.363). Catalysed by glucose-6-phosphate 1-dehydrogenase: zwf.
2) D-Glucono-1,5-lactone 6-phosphate => 6-Phospho-D-gluconate. Reaction R02035.
3) 6-Phospho-D-gluconate => D-Ribulose 5-phosphate. Reaction R01528 or R10221.
4) D-Ribulose 5-phosphate <=> D-Xylulose 5-phosphate. Reaction R01529 (rpe), as in step 4 of reaction sequence 1.
5) From the product of step 3: D-Ribulose 5-phosphate <=> D-Ribose 5-phosphate. Reaction R01056 (rpiA, rpiB), as in step 5 of reaction sequence 1.
6) D-Ribose 5-phosphate + D-Xylulose 5-phosphate <=> Sedoheptulose 7-phosphate + D-Glyceraldehyde 3-phosphate. Reaction R01641 (tkt), as in step 3 of reaction sequence 1.
7) Sedoheptulose 7-phosphate + D-Glyceraldehyde 3-phosphate <=> D-Erythrose 4-phosphate + D-Fructose 6-phosphate. Reaction R08575 (fsa), as in step 2 of reaction sequence 1.
8) D-Erythrose 4-phosphate + D-Xylulose 5-phosphate <=> D-Fructose 6-phosphate + D-Glyceraldehyde 3-phosphate. Reaction R01067 (tkt), as in step 1 of reaction sequence 1.
9) D-Fructose 6-phosphate <=> alpha-D-Glucose 6-phosphate. alpha-D-Glucose 6-phosphate <=> D-Fructose 6-phosphate (R13199, EC 5.3.1.9). Catalysed by glucose-6-phosphate isomerase: pgi (NCF86_05980).
10) alpha-D-Glucose 6-phosphate <=> beta-D-Glucose 6-phosphate (R02739, EC 5.3.1.9). Catalysed by glucose-6-phosphate isomerase: pgi.

Reaction sequence 3 (genes listed for only part of it)
1) beta-D-Glucose 6-phosphate => D-Glucono-1,5-lactone 6-phosphate. Reaction R02736 (zwf), as in step 1 of reaction sequence 2.
2) D-Glucono-1,5-lactone 6-phosphate => 6-Phospho-D-gluconate. Reaction R02035.
3) 6-Phospho-D-gluconate => 2-Dehydro-3-deoxy-6-phospho-D-gluconate. 6-Phospho-D-gluconate <=> 2-Dehydro-3-deoxy-6-phospho-D-gluconate + H2O (R02036, EC 4.2.1.12). Catalysed by phosphogluconate dehydratase: edd (NCF86_01395).
4) 2-Dehydro-3-deoxy-6-phospho-D-gluconate <=> D-Glyceraldehyde 3-phosphate + Pyruvate (R05605, EC 4.1.2.14). Catalysed by 2-dehydro-3-deoxyphosphogluconate aldolase / (4S)-4-hydroxy-2-oxoglutarate aldolase: eda (NCF86_01390); 2-dehydro-3-deoxy-phosphogluconate aldolase: NCF86_16785.

Further reactions
* D-Fructose 1,6-bisphosphate <=> D-Glyceraldehyde 3-phosphate. D-Fructose 1,6-bisphosphate <=> Glycerone phosphate + D-Glyceraldehyde 3-phosphate (R01068, EC 4.1.2.13). Catalysed by fructose-bisphosphate aldolase, class I: NCF86_06165; fructose-bisphosphate aldolase, class II: fbaA (NCF86_16645).
* D-Ribose 5-phosphate <=> 5-Phospho-alpha-D-ribose 1-diphosphate. ATP + D-Ribose 5-phosphate <=> AMP + 5-Phospho-alpha-D-ribose 1-diphosphate (R01049, EC 2.7.6.1). Catalysed by ribose-phosphate pyrophosphokinase: NCF86_12210.
* 2-Dehydro-3-deoxy-D-gluconate => 2-Dehydro-3-deoxy-6-phospho-D-gluconate. ATP + 2-Dehydro-3-deoxy-D-gluconate <=> ADP + 2-Dehydro-3-deoxy-6-phospho-D-gluconate (R01541, EC 2.7.1.45). Catalysed by 2-dehydro-3-deoxygluconokinase: NCF86_09600, NCF86_14130.
* D-Fructose 1,6-bisphosphate => D-Fructose 6-phosphate. D-Fructose 1,6-bisphosphate + H2O <=> D-Fructose 6-phosphate + Orthophosphate (R00762, EC 3.1.3.11). Catalysed by fructose-1,6-bisphosphatase II / sedoheptulose-1,7-bisphosphatase: glpX (NCF86_12215).
* alpha-D-Glucose 6-phosphate <=> beta-D-Fructose 6-phosphate (R02740, EC 5.3.1.9). Catalysed by glucose-6-phosphate isomerase: pgi.
* D-Ribose <=> D-Ribose 5-phosphate. ATP + D-Ribose <=> ADP + D-Ribose 5-phosphate (R01051, EC 2.7.1.15). Catalysed by ribokinase: NCF86_17015.
* 2-Deoxy-D-ribose 5-phosphate <=> D-Glyceraldehyde 3-phosphate. 2-Deoxy-D-ribose 5-phosphate <=> D-Glyceraldehyde 3-phosphate + Acetaldehyde (R01066, EC 4.1.2.4). Catalysed by deoxyribose-phosphate aldolase: deoC (NCF86_17035).
* Deoxyribose <=> 2-Deoxy-D-ribose 5-phosphate. 2-Deoxy-D-ribose 5-phosphate + ADP <=> Deoxyribose + ATP (R02750, EC 2.7.1.15). Catalysed by ribokinase: NCF86_17015.
* D-Glucose => D-Glucono-1,5-lactone. D-Glucose + Ubiquinone <=> D-Glucono-1,5-lactone + Ubiquinol (R06620, EC 1.1.5.2). Catalysed by quinoprotein glucose dehydrogenase: NCF86_09090.
* 2-Amino-2-deoxy-D-gluconate => D-Glucosaminate-6-phosphate. 2-Amino-2-deoxy-D-gluconate + Protein N(pi)-phospho-L-histidine <=> D-Glucosaminate-6-phosphate + Protein histidine (R10407, EC 2.7.1.203). Catalysed by D-glucosaminate PTS system EIIA component: NCF86_16810; D-glucosaminate PTS system EIIB component: NCF86_16805; D-glucosaminate PTS system EIID component: NCF86_16795.
* D-Glucosaminate-6-phosphate => 2-Dehydro-3-deoxy-6-phospho-D-gluconate. D-Glucosaminate-6-phosphate <=> 2-Dehydro-3-deoxy-6-phospho-D-gluconate + Ammonia (R10408, EC 4.3.1.29). Catalysed by D-glucosaminate-6-phosphate ammonia-lyase: dgaE (NCF86_16790).

This pathway is Pentose phosphate pathway - Pelagerythrobacter marinus.
KEGG pathway pmas00030
Class: Metabolism > Carbohydrate metabolism

Modules complete in this genome
* PRPP biosynthesis, ribose-5P => PRPP (M00005)
* Pentose phosphate pathway, non-oxidative phase, fructose-6P => ribose-5P (M00007)
